LPS lipid A biosynthesis in Romboutsia lituseburensis DSM 797

Class: Bacterial outer membrane biogenesis. Proteins placed by automatic annotation (unreviewed entries).

Member: glucosamine-1-phosphate N-acetyltransferase (EC 2.3.1.157); UDP-N-acetylglucosamine diphosphorylase (EC 2.7.7.23). Genes: glmU (SAMN04515677_11328, A0A1G9TNN3)
  alpha-D-glucosamine 1-phosphate + acetyl-CoA = N-acetyl-alpha-D-glucosamine 1-phosphate + CoA + H(+) [RHEA:13725]
  N-acetyl-alpha-D-glucosamine 1-phosphate + UTP + H(+) = UDP-N-acetyl-alpha-D-glucosamine + diphosphate [RHEA:13509]
